Glutathione metabolism in Bubo bubo

Class: Sulfur metabolism. Proteins placed by automatic annotation (unreviewed entries).

Member: gamma-glutamyltransferase (EC 2.3.2.2); glutathione gamma-glutamate hydrolase (EC 3.4.19.13). Genes: ENSBOBG00000012439.1 (A0A8C0IHH7)
  an N-terminal (5-L-glutamyl)-[peptide] + an alpha-amino acid = 5-L-glutamyl amino acid + an N-terminal L-alpha-aminoacyl-[peptide] [RHEA:23904]
  glutathione + H2O = L-cysteinylglycine + L-glutamate [RHEA:28807]
  an S-substituted glutathione + H2O = an S-substituted L-cysteinylglycine + L-glutamate [RHEA:59468]
Member: glutathione gamma-glutamate hydrolase (EC 3.4.19.13); gamma-glutamyltransferase (EC 2.3.2.2). Genes: ENSBOBG00000012439.1 (A0A8C0FKL3)
  glutathione + H2O = L-cysteinylglycine + L-glutamate [RHEA:28807]
  an S-substituted glutathione + H2O = an S-substituted L-cysteinylglycine + L-glutamate [RHEA:59468]
  an N-terminal (5-L-glutamyl)-[peptide] + an alpha-amino acid = 5-L-glutamyl amino acid + an N-terminal L-alpha-aminoacyl-[peptide] [RHEA:23904]
Member: glutathione gamma-glutamate hydrolase (EC 3.4.19.13); gamma-glutamyltransferase (EC 2.3.2.2). Genes: ENSBOBG00000004353.1 (A0A8C0EUU2)
  an S-substituted glutathione + H2O = an S-substituted L-cysteinylglycine + L-glutamate [RHEA:59468]
  an N-terminal (5-L-glutamyl)-[peptide] + an alpha-amino acid = 5-L-glutamyl amino acid + an N-terminal L-alpha-aminoacyl-[peptide] [RHEA:23904]
  glutathione + H2O = L-cysteinylglycine + L-glutamate [RHEA:28807]
